D-glucarate degradation in Methylobacterium oryzae CBMB20

Class: Carbohydrate acid metabolism. Proteins placed by automatic annotation (unreviewed entries).

Sub-pathway: 2,5-dioxopentanoate from D-glucarate
Step 1 of 2: glucarate dehydratase (EC 4.2.1.40). Genes: gudD (MOC_5862, A0A089P1T7)
  D-glucarate = 5-dehydro-4-deoxy-D-glucarate + H2O [RHEA:14573]
Step 2 of 2: 5-dehydro-4-deoxyglucarate dehydratase (EC 4.2.1.41). Genes: kdgD (MOC_5860, A0A089P482)
  5-dehydro-4-deoxy-D-glucarate + H(+) = 2,5-dioxopentanoate + CO2 + H2O [RHEA:24608]
